A KEGG organism pathway
Organism: Mycolicibacterium smegmatis MC2 155 (Prokaryotes > Bacteria > Actinomycetota > Mycolicibacterium)
Projected from a reference pathway through KEGG orthologs, so not all of it need apply to this organism.

## Reaction sequence 1
(1) Acetyl-CoA <=> Acetyl phosphate. Acetyl-CoA + Orthophosphate <=> CoA + Acetyl phosphate (R00230, EC 2.3.1.8). Catalysed by phosphate acetyltransferase: LJ00_03890.
(2) Acetyl phosphate <=> Acetate. ATP + Acetate <=> ADP + Acetyl phosphate (R00315, EC 2.7.2.1). Catalysed by acetate kinase: LJ00_03895.

## Further reactions
* L-Cysteate => Taurine. L-Cysteate <=> Taurine + CO2 (R01682, EC 4.1.1.15). Catalysed by glutamate decarboxylase: LJ00_07860.
* 2-Oxoglutarate + Taurine => L-Glutamate + Sulfoacetaldehyde. Taurine + 2-Oxoglutarate <=> Sulfoacetaldehyde + L-Glutamate (R01684, EC 2.6.1.55). Catalysed by taurine---2-oxoglutarate transaminase: LJ00_12190.
* L-Glutamate => 2-Oxoglutarate. L-Glutamate + NAD+ + H2O <=> 2-Oxoglutarate + Ammonia + NADH + H+ (R00243, EC 1.4.1.2). Catalysed by glutamate dehydrogenase: LJ00_23235, LJ00_31010.
* Taurine => 5-L-Glutamyl-taurine. (5-L-Glutamyl)-peptide + Taurine <=> Peptide + 5-L-Glutamyl-taurine (R01687, EC 2.3.2.2). Catalysed by gamma-glutamyltranspeptidase / glutathione hydrolase: LJ00_00925, LJ00_07310, LJ00_15305.
* L-Alanine <=> Pyruvate. L-Alanine + NAD+ + H2O <=> Pyruvate + Ammonia + NADH + H+ (R00396, EC 1.4.1.1). Catalysed by alanine dehydrogenase: LJ00_13235.
* 3-Sulfino-L-alanine => Hypotaurine. 3-Sulfino-L-alanine <=> Hypotaurine + CO2 (R02466, EC 4.1.1.15). Catalysed by glutamate decarboxylase: LJ00_07860.

The pathway described above: Taurine and hypotaurine metabolism - Mycolicibacterium smegmatis MC2 155
KEGG pathway msb00430
Class: Metabolism > Metabolism of other amino acids

## Modules complete in this genome
* Phosphate acetyltransferase-acetate kinase pathway, acetyl-CoA => acetate (M00579)
